Methane metabolism - Halorarum halophilum
KEGG pathway halg00680
Organism: Halorarum halophilum (Prokaryotes > Archaea > Methanobacteriota > Halorarum)
Derived from the reference map by orthology, which does not show that the pathway is active here.
Class: Metabolism > Energy metabolism

Methane is metabolized principally by methanotrophs and methanogens in the global carbon cycle. Methanotrophs consume methane as the only source of carbon, while methanogens produce methane as a metabolic byproduct. Methylotrophs, which are microorganisms that can obtain energy for growth by oxidizing one-carbon compounds, such as methanol and methane, are situated between methanotrophs and methanogens. Methanogens can obtain energy for growth by converting a limited number of substrates to methane under anaerobic conditions. Three types of methanogenic pathways are known: CO2 to methane, methanol to methane, and acetate to methane. Methanogens use 2-mercaptoethanesulfonate (CoM; coenzyme M) as the terminal methyl carrier in methanogenesis and have four enzymes for CoM biosynthesis. Coenzyme B-Coenzyme M heterodisulfide reductase (Hdr), requiring for the final reaction steps of methanogenic pathway, is divided into two types: cytoplasmic HdrABC in most methanogens and membrane-bound HdrED in Methanosarcina species. In methanotrophs and methyltrophs methane is oxidized to form formaldehyde, which is at the diverging point for further oxidation to CO2 for energy source and assimilation for biosynthesis. There are three pathways that convert formaldehyde to C2 or C3 compounds: serine pathway, ribulose monophosphate pathway, and xylulose monophosphate pathway. The first two pathways are found in prokaryotes and the third is found in yeast. As a special case of methylotrophs, various amines can be used as carbon sources in trimethylamine metabolism.

F420 biosynthesis, archaea (module M00378, complete in this genome):
Step 1: 5-Amino-6-(1-D-ribitylamino)uracil => 5-Amino-5-(4-hydroxybenzyl)-6-(D-ribitylimino)-5,6-dihydrouracil. 5-Amino-6-(1-D-ribitylamino)uracil + L-Tyrosine + S-Adenosyl-L-methionine <=> 5-Amino-5-(4-hydroxybenzyl)-6-(D-ribitylimino)-5,6-dihydrouracil + Iminoglycine + L-Methionine + 5'-Deoxyadenosine (R12161, EC 2.5.1.147). Catalysed by 5-amino-6-(D-ribitylamino)uracil---L-tyrosine 4-hydroxyphenyl transferase: cofH (HUG10_09405).
Step 2: 5-Amino-5-(4-hydroxybenzyl)-6-(D-ribitylimino)-5,6-dihydrouracil => 7,8-Didemethyl-8-hydroxy-5-deazariboflavin. 5-Amino-5-(4-hydroxybenzyl)-6-(D-ribitylimino)-5,6-dihydrouracil + S-Adenosyl-L-methionine <=> 7,8-Didemethyl-8-hydroxy-5-deazariboflavin + Ammonia + L-Methionine + 5'-Deoxyadenosine (R12162, EC 4.3.1.32). Catalysed by 7,8-didemethyl-8-hydroxy-5-deazariboflavin synthase: cofG (HUG10_08915).
Step 3: New starting compound: (2S)-2-Phospholactate => (2S)-Lactyl-2-diphospho-5'-guanosine. (2S)-2-Phospholactate + GTP <=> (2S)-Lactyl-2-diphospho-5'-guanosine + Diphosphate (R09397, EC 2.7.7.68). Catalysed by 2-phospho-L-lactate/phosphoenolpyruvate guanylyltransferase: cofC (HUG10_08930).
Step 4: (2S)-Lactyl-2-diphospho-5'-guanosine + 7,8-Didemethyl-8-hydroxy-5-deazariboflavin => Coenzyme F420-0. 7,8-Didemethyl-8-hydroxy-5-deazariboflavin + (2S)-Lactyl-2-diphospho-5'-guanosine <=> Coenzyme F420-0 + GMP (R09398, EC 2.7.8.28). Catalysed by LPPG:FO 2-phospho-L-lactate transferase: HUG10_03145.
Step 5: Coenzyme F420-0 => Coenzyme F420-1. Coenzyme F420-0 + GTP + L-Glutamate <=> Coenzyme F420-1 + GDP + Orthophosphate (R09399, EC 6.3.2.31). Catalysed by coenzyme F420-0:L-glutamate ligase / coenzyme F420-1:gamma-L-glutamate ligase: HUG10_11075.
Step 6: Coenzyme F420-1 => Coenzyme F420. Coenzyme F420-1 + GTP + L-Glutamate <=> Coenzyme F420 + GDP + Orthophosphate (R09400, EC 6.3.2.34). Catalysed by coenzyme F420-0:L-glutamate ligase / coenzyme F420-1:gamma-L-glutamate ligase: HUG10_11075.

Formaldehyde assimilation, serine pathway (module M00346, partly present):
Step 1: Glycine => L-Serine. 5,10-Methylenetetrahydrofolate + Glycine + H2O <=> Tetrahydrofolate + L-Serine (R00945, EC 2.1.2.1). Catalysed by glycine hydroxymethyltransferase: HUG10_03615.
Step 2: L-Serine => Hydroxypyruvate. L-Serine + Glyoxylate <=> Hydroxypyruvate + Glycine (R00588, EC 2.6.1.45). Catalysed by alanine-glyoxylate transaminase / serine-glyoxylate transaminase / serine-pyruvate transaminase: HUG10_04680.
Step 3: Hydroxypyruvate => D-Glycerate. Reaction R01388. No gene is listed for this step.
Step 4: D-Glycerate => 2-Phospho-D-glycerate. D-Glycerate + ATP <=> 2-Phospho-D-glycerate + ADP (R08572, EC 2.7.1.165). Catalysed by glycerate 2-kinase: HUG10_05570.
Step 5: 2-Phospho-D-glycerate <=> Phosphoenolpyruvate. 2-Phospho-D-glycerate <=> Phosphoenolpyruvate + H2O (R00658, EC 4.2.1.11). Catalysed by enolase 1/2/3: eno (HUG10_04485), eno (HUG10_15175).
Step 6: Phosphoenolpyruvate => Oxaloacetate. Orthophosphate + Oxaloacetate <=> H2O + Phosphoenolpyruvate + CO2 (R00345, EC 4.1.1.31). Catalysed by phosphoenolpyruvate carboxylase: ppc (HUG10_09830).
Step 7: Oxaloacetate => (S)-Malate. (S)-Malate + NAD+ <=> Oxaloacetate + NADH + H+ (R00342, EC 1.1.1.37). Catalysed by malate dehydrogenase: HUG10_13200, HUG10_15135.
Step 8: (S)-Malate => L-Malyl-CoA. Reaction R01256. No gene is listed for this step.
Step 9: L-Malyl-CoA => Glyoxylate. Reaction R00473. No gene is listed for this step.
Step 10: Glyoxylate => Glycine. Reaction R00588 (HUG10_04680), as in step 2 of module M00346.

Serine biosynthesis, glycerate-3P => serine (module M00020, partly present):
Step 1: 3-Phospho-D-glycerate => 3-Phosphonooxypyruvate. 3-Phospho-D-glycerate + NAD+ <=> 3-Phosphonooxypyruvate + NADH + H+ (R01513, EC 1.1.1.95). Catalysed by D-3-phosphoglycerate dehydrogenase / 2-oxoglutarate reductase: HUG10_06855, HUG10_07045, HUG10_12950.
Step 2: 3-Phosphonooxypyruvate => O-Phospho-L-serine. Reaction R04173. No gene is listed for this step.
Step 3: O-Phospho-L-serine => L-Serine. O-Phospho-L-serine + H2O <=> L-Serine + Orthophosphate (R00582, EC 3.1.3.3). Catalysed by phosphoserine phosphatase: serB (HUG10_12965).

Further reactions:
* 5-Formyl-5,6,7,8-tetrahydromethanopterin <=> 5,10-Methenyltetrahydromethanopterin. 5,10-Methenyltetrahydromethanopterin + H2O <=> 5-Formyl-5,6,7,8-tetrahydromethanopterin + H+ (R03464, EC 3.5.4.27). Catalysed by methenyltetrahydromethanopterin cyclohydrolase: HUG10_00565.
* 5,10-Methylenetetrahydromethanopterin => 5-Methyl-5,6,7,8-tetrahydromethanopterin. 5,10-Methylenetetrahydromethanopterin + Reduced coenzyme F420 <=> 5-Methyl-5,6,7,8-tetrahydromethanopterin + Coenzyme F420 (R04464, EC 1.5.98.2). Catalysed by 5,10-methylenetetrahydromethanopterin reductase: HUG10_11070.
* Acetate <=> Acetyl-CoA. ATP + Acetate + CoA <=> AMP + Diphosphate + Acetyl-CoA (R00235, EC 6.2.1.1). Catalysed by acetyl-CoA synthetase: HUG10_05370, HUG10_08305, acs (HUG10_14115).
* L-Tyrosine => Tyramine. L-Tyrosine <=> Tyramine + CO2 (R00736, EC 4.1.1.25). Catalysed by tyrosine decarboxylase / aspartate 1-decarboxylase: mfnA (HUG10_01995).
* (2R)-3-Sulfolactate => 3-Sulfopyruvate. (2R)-3-Sulfolactate + NAD+ <=> 3-Sulfopyruvate + NADH + H+ (R07136, EC 1.1.1.37). Catalysed by malate dehydrogenase: HUG10_13200, HUG10_15135.
* Glycerone phosphate <=> D-Fructose 1,6-bisphosphate. D-Fructose 1,6-bisphosphate <=> Glycerone phosphate + D-Glyceraldehyde 3-phosphate (R01068, EC 4.1.2.13). Catalysed by fructose-bisphosphate aldolase, class I: HUG10_06745; fructose-bisphosphate aldolase / 2-amino-3,7-dideoxy-D-threo-hept-6-ulosonate synthase: HUG10_01095.
* D-Fructose 1,6-bisphosphate => D-Fructose 6-phosphate. D-Fructose 1,6-bisphosphate + H2O <=> D-Fructose 6-phosphate + Orthophosphate (R00762, EC 3.1.3.11). Catalysed by fructose-1,6-bisphosphatase I: HUG10_06750.
* L-Serine => 5,10-Methylenetetrahydromethanopterin. L-Serine + 5,6,7,8-Tetrahydromethanopterin <=> 5,10-Methylenetetrahydromethanopterin + Glycine + H2O (R09099, EC 2.1.2.1). Catalysed by glycine hydroxymethyltransferase: HUG10_03615.
* 2-Phospho-D-glycerate <=> 3-Phospho-D-glycerate (R01518, EC 5.4.2.11, 5.4.2.12). Catalysed by 2,3-bisphosphoglycerate-independent phosphoglycerate mutase: HUG10_01170; 2,3-bisphosphoglycerate-dependent phosphoglycerate mutase: HUG10_11550; 2,3-bisphosphoglycerate-independent phosphoglycerate mutase: HUG10_00020.
* Phosphoenolpyruvate => Enolpyruvoyl-2-diphospho-5'-guanosine. Phosphoenolpyruvate + GTP <=> Enolpyruvoyl-2-diphospho-5'-guanosine + Diphosphate (R12646, EC 2.7.7.105). Catalysed by 2-phospho-L-lactate/phosphoenolpyruvate guanylyltransferase: cofC.
* Enolpyruvoyl-2-diphospho-5'-guanosine + 7,8-Didemethyl-8-hydroxy-5-deazariboflavin => Dehydro coenzyme F420-0. Enolpyruvoyl-2-diphospho-5'-guanosine + 7,8-Didemethyl-8-hydroxy-5-deazariboflavin <=> GMP + Dehydro coenzyme F420-0 (R12648, EC 2.7.8.28). Catalysed by LPPG:FO 2-phospho-L-lactate transferase: HUG10_03145.
* Formate => CO2. Formate + NAD+ <=> H+ + CO2 + NADH (R00519, EC 1.17.1.9). Catalysed by formate dehydrogenase major subunit: HUG10_09445; formate dehydrogenase iron-sulfur subunit: HUG10_09440.
* Acetyl-CoA => Pyruvate. 2 Reduced ferredoxin + Acetyl-CoA + CO2 + 2 H+ <=> 2 Oxidized ferredoxin + Pyruvate + CoA (R01196, EC 1.2.7.1). Catalysed by pyruvate ferredoxin oxidoreductase alpha subunit: HUG10_05790; pyruvate ferredoxin oxidoreductase beta subunit: HUG10_05795.
* Pyruvate => Phosphoenolpyruvate. ATP + Pyruvate + H2O <=> AMP + Phosphoenolpyruvate + Orthophosphate (R00199, EC 2.7.9.2). Catalysed by pyruvate, water dikinase: ppsA (HUG10_02005).
* Coenzyme F420 => Reduced coenzyme F420. Coenzyme F420 + Hydrogen <=> Reduced coenzyme F420 (R03025, EC 1.12.98.1). Catalysed by coenzyme F420 hydrogenase subunit beta: HUG10_08905.

Compounds on the reference map, across all species:
CO2; Pyruvate; Acetyl-CoA; Acetate; Oxaloacetate; Glycine; Glyoxylate; Formate; L-Serine; Formaldehyde; Phosphoenolpyruvate; L-Tyrosine; D-Fructose 6-phosphate; Tetrahydrofolate; Glycerone phosphate; D-Glyceraldehyde 3-phosphate; Methanol; 5,10-Methylenetetrahydrofolate; (S)-Malate; Hydroxypyruvate; Glycerone; 3-Phospho-D-glycerate; D-Ribulose 5-phosphate; Methylamine; Acetyl phosphate; D-Xylulose 5-phosphate; CO; D-Glycerate; 2-Oxoadipate; D-Fructose 1,6-bisphosphate; Tyramine; Dimethylamine; Trimethylamine; Sulfoacetaldehyde; 2-Phospho-D-glycerate; Methanofuran; Coenzyme F420; Formylmethanofuran; O-Phospho-L-serine; S-Formylglutathione; N-Methyl-L-glutamate; Reduced coenzyme F420; Trimethylamine N-oxide; 5,6,7,8-Tetrahydromethanopterin; 5-Formyl-5,6,7,8-tetrahydromethanopterin; Methane; 3-Phosphonooxypyruvate; Coenzyme M; 2-(Methylthio)ethanesulfonate; 5,10-Methenyltetrahydromethanopterin; L-Malyl-CoA; 5,10-Methylenetetrahydromethanopterin; 5-Methyl-5,6,7,8-tetrahydromethanopterin; Coenzyme B; 5-Amino-6-(1-D-ribitylamino)uracil; Coenzyme M 7-mercaptoheptanoylthreonine-phosphate heterodisulfide; 3-Sulfopyruvate; D-arabino-Hex-3-ulose 6-phosphate; (2R)-O-Phospho-3-sulfolactate; (2R)-3-Sulfolactate; S-(Hydroxymethyl)glutathione; (R)-(Homo)2-citrate; 2-Oxopimelate; 2-Oxosuberate; 7-Oxoheptanoic acid; 7-Mercaptoheptanoic acid; 7-Mercaptoheptanoylthreonine; (-)-threo-Iso(homo)2-citrate; (R)-(Homo)3-citrate; (-)-threo-Iso(homo)3-citrate; 5-Methyl-H4SPT; Tetrahydrosarcinapterin; Coenzyme F420-3; Coenzyme F420-1; Coenzyme F420-0; 7,8-Didemethyl-8-hydroxy-5-deazariboflavin; (2S)-Lactyl-2-diphospho-5'-guanosine; (2S)-2-Phospholactate; cis-(Homo)2-aconitate; cis-(Homo)3-aconitate; gamma-Glutamyltyramine; (5-Formylfuran-3-yl)methyl phosphate; [5-(Aminomethyl)furan-3-yl]methyl phosphate; [5-(Aminomethyl)furan-3-yl]methyl diphosphate; (4-{4-[2-(gamma-L-Glutamylamino)ethyl]phenoxymethyl}furan-2-yl)methanamine; 5-Amino-5-(4-hydroxybenzyl)-6-(D-ribitylimino)-5,6-dihydrouracil; Dehydro coenzyme F420-0; Enolpyruvoyl-2-diphospho-5'-guanosine

Modules complete in this genome:
* F420 biosynthesis, archaea (M00378)

Related pathways:
* Glycolysis / Gluconeogenesis; Pentose phosphate pathway; Glycine, serine and threonine metabolism; Lysine biosynthesis; Glyoxylate and dicarboxylate metabolism; Other carbon fixation pathways; Riboflavin metabolism; Folate biosynthesis; Nitrogen metabolism; Sulfur metabolism
